# RNA biosynthesis > RNA polymerase II-dependent transcription > RNA polymerase-II phosphorylation/dephosphorylation > group-I phosphatase

Organism: Vaccinium macrocarpon
Source: MapMan bin assignment (PLAZA 5.0)

Genes assigned to this bin (2):
- vmacro15893
- vmacro08853

Identifier: 15.3.2.2
Parent bin: RNA biosynthesis > RNA polymerase II-dependent transcription > RNA polymerase-II phosphorylation/dephosphorylation
